Monobactam biosynthesis - Saccharobesus litoralis
KEGG pathway cate00261
Organism: Saccharobesus litoralis (Prokaryotes > Bacteria > other Gammaproteobacteria > Saccharobesus)
Genes are placed on KEGG's reference pathway by orthology. The organism may not use every step.
Class: Metabolism > Biosynthesis of other secondary metabolites

Reactions
- L-Aspartate => 4-Phospho-L-aspartate. ATP + L-Aspartate <=> ADP + 4-Phospho-L-aspartate (R00480, EC 2.7.2.4). Catalysed by aspartate kinase: C2869_00265, C2869_01065; bifunctional aspartokinase / homoserine dehydrogenase 1: C2869_12580.
- Sulfate => Adenylyl sulfate. ATP + Sulfate <=> Diphosphate + Adenylyl sulfate (R00529, EC 2.7.7.4). Catalysed by sulfate adenylyltransferase subunit 1: C2869_09990; sulfate adenylyltransferase subunit 2: C2869_09980.
- Pyruvate + L-Aspartate 4-semialdehyde => (2S,4S)-4-Hydroxy-2,3,4,5-tetrahydrodipicolinate. L-Aspartate 4-semialdehyde + Pyruvate <=> (2S,4S)-4-Hydroxy-2,3,4,5-tetrahydrodipicolinate + H2O (R10147, EC 4.3.3.7). Catalysed by 4-hydroxy-tetrahydrodipicolinate synthase: C2869_00280.
- (2S,4S)-4-Hydroxy-2,3,4,5-tetrahydrodipicolinate => 2,3,4,5-Tetrahydrodipicolinate. 2,3,4,5-Tetrahydrodipicolinate + NAD+ + H2O <=> (2S,4S)-4-Hydroxy-2,3,4,5-tetrahydrodipicolinate + NADH + H+ (R04198, EC 1.17.1.8). Catalysed by 4-hydroxy-tetrahydrodipicolinate reductase: C2869_11785.
- (2S,4S)-4-Hydroxy-2,3,4,5-tetrahydrodipicolinate => 2,3,4,5-Tetrahydrodipicolinate. 2,3,4,5-Tetrahydrodipicolinate + NADP+ + H2O <=> (2S,4S)-4-Hydroxy-2,3,4,5-tetrahydrodipicolinate + NADPH + H+ (R04199, EC 1.17.1.8). Catalysed by 4-hydroxy-tetrahydrodipicolinate reductase: C2869_11785.

Other genes on the map
- C2869_17320: aspartate-semialdehyde dehydrogenase [K00133; EC 1.2.1.11]
- asd (C2869_14045): aspartate-semialdehyde dehydrogenase [K00133; EC 1.2.1.11]
